# Pentose and glucuronate interconversions - Microbacterium aurugineum
KEGG pathway maug00040
Organism: Microbacterium aurugineum (Prokaryotes > Bacteria > Actinomycetota > Microbacterium)
Derived from the reference map by orthology, which does not show that the pathway is active here.
Class: Metabolism > Carbohydrate metabolism

Reactions:
UDP-glucose <=> UDP-glucuronate. UDP-glucose + H2O + 2 NAD+ <=> UDP-glucuronate + 2 NADH + 2 H+ (R00286, EC 1.1.1.22). Catalysed by UDPglucose 6-dehydrogenase: KV397_09415.
Xylitol <=> D-Xylulose. Xylitol + NAD+ <=> D-Xylulose + NADH + H+ (R01896, EC 1.1.1.14). Catalysed by L-iditol 2-dehydrogenase: KV397_15355.
D-Xylulose <=> D-Xylulose 5-phosphate. ATP + D-Xylulose <=> ADP + D-Xylulose 5-phosphate (R01639, EC 2.7.1.17). Catalysed by xylulokinase: KV397_01020, xylB (KV397_01915), xylB (KV397_02690), KV397_14855, KV397_16530.
D-Glucose 1-phosphate => UDP-glucose. UTP + D-Glucose 1-phosphate <=> Diphosphate + UDP-glucose (R00289, EC 2.7.7.9). Catalysed by UTP--glucose-1-phosphate uridylyltransferase: galU (KV397_04700).
L-Xylulose <=> L-Xylulose 1-phosphate. ATP + L-Xylulose <=> ADP + L-Xylulose 1-phosphate (R01902, EC 2.7.1.5). Catalysed by rhamnulokinase: KV397_00680.
L-Xylulose <=> L-Lyxose (R01906, EC 5.3.1.-). Catalysed by L-rhamnose isomerase / sugar isomerase: rhaI (KV397_00670).
2,5-Dioxopentanoate => 2-Oxoglutarate. 2,5-Dioxopentanoate + NAD+ + H2O <=> 2-Oxoglutarate + NADH + H+ (R11768, EC 1.2.1.-). Catalysed by alpha-ketoglutaric semialdehyde dehydrogenase: KV397_12060.
D-Xylose <=> D-Xylulose (R01432, EC 5.3.1.5). Catalysed by xylose isomerase: xylA (KV397_02695).
Xylitol => D-Xylose. Xylitol + Oxygen <=> D-Xylose + Hydrogen peroxide (R07152, EC 1.1.3.41). Catalysed by alditol oxidase: KV397_02650.
D-Ribulose 5-phosphate <=> D-Xylulose 5-phosphate (R01529, EC 5.1.3.1). Catalysed by ribulose-phosphate 3-epimerase: rpe (KV397_08030).
L-Arabinose <=> L-Ribulose (R01761, EC 5.3.1.4). Catalysed by L-arabinose isomerase: araA (KV397_02675).
L-Ribulose 5-phosphate <=> D-Xylulose 5-phosphate (R05850, EC 5.1.3.4). Catalysed by L-ribulose-5-phosphate 4-epimerase: KV397_02665.
